# Monobactam biosynthesis - Filimonas lacunae
KEGG pathway fln00261
Organism: Filimonas lacunae (Prokaryotes > Bacteria > Bacteroidota > Filimonas)
The steps and any description are KEGG's general ones. This genome's genes are matched to them by orthology.
Class: Metabolism > Biosynthesis of other secondary metabolites

Monobactams are beta-lactam antibiotics containing a monocyclic beta-lactam nucleus, which is structurally different from penicillin and cephalosporin core structures with another fused ring. This diagram shows biosynthesis of nocardicin A, a naturally occurring monobactam, via the pentapeptide formed by condensation of L-4-hydroxyphenylglycine (L-pHPG), L-arginine and L-serine. Other naturally occurring monobactams are also shown but the biosynthetic pathway is not yet fully characterized. Sulfazecin and other 3-aminomonobactamic acid derivatives are derived from serine or threonine, and tabtoxinine-beta-lactam is a phytotoxin. Aztreonam, a synthetic monobactam originally isolated as SQ 26,180 from Chromobacterium violaceum, is the first clinically used monobactam.

Reactions
L-Aspartate => 4-Phospho-L-aspartate. ATP + L-Aspartate <=> ADP + 4-Phospho-L-aspartate (R00480, EC 2.7.2.4). Catalysed by aspartate kinase: FLA_0648, FLA_4254; bifunctional aspartokinase / homoserine dehydrogenase 1: FLA_4568.
Sulfate => Adenylyl sulfate. ATP + Sulfate <=> Diphosphate + Adenylyl sulfate (R00529, EC 2.7.7.4). Catalysed by sulfate adenylyltransferase subunit 1: FLA_4851; sulfate adenylyltransferase subunit 2: FLA_4852.
Pyruvate + L-Aspartate 4-semialdehyde => (2S,4S)-4-Hydroxy-2,3,4,5-tetrahydrodipicolinate. L-Aspartate 4-semialdehyde + Pyruvate <=> (2S,4S)-4-Hydroxy-2,3,4,5-tetrahydrodipicolinate + H2O (R10147, EC 4.3.3.7). Catalysed by 4-hydroxy-tetrahydrodipicolinate synthase: FLA_3922.
(2S,4S)-4-Hydroxy-2,3,4,5-tetrahydrodipicolinate => 2,3,4,5-Tetrahydrodipicolinate. 2,3,4,5-Tetrahydrodipicolinate + NAD+ + H2O <=> (2S,4S)-4-Hydroxy-2,3,4,5-tetrahydrodipicolinate + NADH + H+ (R04198, EC 1.17.1.8). Catalysed by 4-hydroxy-tetrahydrodipicolinate reductase: FLA_3364, FLA_4278.
(2S,4S)-4-Hydroxy-2,3,4,5-tetrahydrodipicolinate => 2,3,4,5-Tetrahydrodipicolinate. 2,3,4,5-Tetrahydrodipicolinate + NADP+ + H2O <=> (2S,4S)-4-Hydroxy-2,3,4,5-tetrahydrodipicolinate + NADPH + H+ (R04199, EC 1.17.1.8). Catalysed by 4-hydroxy-tetrahydrodipicolinate reductase: FLA_3364, FLA_4278.

Other genes on the map
FLA_5351: aspartate-semialdehyde dehydrogenase [K00133; EC 1.2.1.11]
